A KEGG organism pathway
Organism: Oxynema aestuarii (Prokaryotes > Bacteria > Cyanobacteriota > Oxynema)
Derived from the reference map by orthology, which does not show that the pathway is active here.

## Reaction sequence 1
1) Nitrate => Nitrite. Nitrite + H2O + 2 Oxidized ferredoxin <=> Nitrate + 2 Reduced ferredoxin (R00791, EC 1.7.7.2). Catalysed by ferredoxin-nitrate reductase: HCG48_17495.
2) Nitrite => Ammonia. Ammonia + 2 H2O + 6 Oxidized ferredoxin <=> Nitrite + 6 Reduced ferredoxin + 6 H+ (R00790, EC 1.7.7.1). Catalysed by ferredoxin-nitrite reductase: HCG48_17470.

## Further reactions
- Nitric oxide => Nitrous oxide. 2 Nitric oxide + 2 Ferrocytochrome c + 2 H+ <=> Nitrous oxide + 2 Ferricytochrome c + H2O (R00294, EC 1.7.2.5). Catalysed by nitric oxide reductase subunit B: HCG48_20035.
- Ammonia => L-Glutamine. ATP + L-Glutamate + Ammonia <=> ADP + Orthophosphate + L-Glutamine (R00253, EC 6.3.1.2). Catalysed by glutamine synthetase: glnA (HCG48_15870).
- L-Glutamine => L-Glutamate. 2 L-Glutamate + 2 Oxidized ferredoxin <=> L-Glutamine + 2-Oxoglutarate + 2 Reduced ferredoxin + 2 H+ (R00021, EC 1.4.7.1). Catalysed by glutamate synthase (ferredoxin): HCG48_19975.
- L-Glutamate <=> Ammonia. L-Glutamate + NADP+ + H2O <=> 2-Oxoglutarate + Ammonia + NADPH + H+ (R00248, EC 1.4.1.4). Catalysed by glutamate dehydrogenase (NADP+): HCG48_16250.
- Hydroxylamine => Ammonia. Ammonia + NAD+ + H2O <=> Hydroxylamine + NADH + H+ (R00143, EC 1.7.99.1). Catalysed by hydroxylamine reductase: hcp (HCG48_23605).
- 2-Nitropropane => Nitrite. Ethylnitronate + Oxygen + Reduced FMN <=> Acetaldehyde + Nitrite + FMN + H2O (R00025, EC 1.13.12.16). Catalysed by nitronate monooxygenase: HCG48_09040.

## Other genes on the map
- HCG48_17490: MFS transporter [K02575]

The pathway described above: Nitrogen metabolism - Oxynema aestuarii
KEGG pathway oxy00910
Class: Metabolism > Energy metabolism

The biological process of the nitrogen cycle is a complex interplay among different microorganisms catalyzing different reactions, where nitrogen is found in various oxidation states ranging from +5 in nitrate to -3 in ammonia. The core nitrogen cycle involves four reduction pathways and two oxidation pathways. Nitrogen fixation is the process of reducing atmospheric molecular nitrogen to ammonia, a biologically useful reduced form incorporated into amino acids and other vital compounds. The ability of fixing atmospheric nitrogen by the nitrogenase enzyme complex is present in restricted prokaryotes (diazotrophs). The other reduction pathways are assimilatory nitrate reduction and dissimilatory nitrate reduction both for conversion to ammonia, and denitrification. Denitrification is a respiration in which nitrate or nitrite is reduced as a terminal electron acceptor under low oxygen or anoxic conditions, producing gaseous nitrogen compounds (N2, NO and N2O) to the atmosphere. The two oxidation pathways are nitrification and anaerobic ammonium oxidation (anammox). Nitrification is the oxidation of ammonia (NH3) with oxygen into nitrite followed by the oxidation of nitrite into nitrate. The first step is performed by ammonia-oxidizing microorganisms (e.g., Nitrosomonas and Nitrosococcus) and the second step by nitrite-oxidizing microorganisms (e.g., Nitrobacter). Anammox is a biochemical process of oxidizing ammonium (NH4+) into dinitrogen gas (N2) using nitrite as an electron acceptor. It occurs in the anammoxosome, a membrane bound compartment inside the cytoplasm, of anammox bacteria (e.g., Planctomycetes).

## Modules complete in this genome
- Assimilatory nitrate reduction, nitrate => ammonia (M00531)
